Glutathione metabolism - Maribellus comscasis
KEGG pathway mcos00480
Organism: Maribellus comscasis (Prokaryotes > Bacteria > Bacteroidota > Maribellus)
Derived from the reference map by orthology, which does not show that the pathway is active here.
Class: Metabolism > Metabolism of other amino acids

Reactions:
  5-Oxoproline => L-Glutamate. ATP + 5-Oxoproline + 2 H2O <=> ADP + Orthophosphate + L-Glutamate (R00251, EC 3.5.2.9). Catalysed by 5-oxoprolinase (ATP-hydrolysing): GM418_07640.
  Glutathione => Glutathione disulfide. Hydrogen peroxide + 2 Glutathione <=> Glutathione disulfide + 2 H2O (R00274, EC 1.11.1.9). Catalysed by glutathione peroxidase: GM418_00075, GM418_04200, GM418_17740, GM418_20000.
  Glutathione => Cys-Gly + L-Glutamate. Glutathione + H2O <=> Cys-Gly + L-Glutamate (R00494, EC 3.4.19.13). Catalysed by gamma-glutamyltranspeptidase / glutathione hydrolase: ggt (GM418_02180).
  Cys-Gly => Glycine + L-Cysteine. Cys-Gly + H2O <=> L-Cysteine + Glycine (R00899, EC 3.4.11.1, 3.4.11.2, 3.4.13.-). Catalysed by leucyl aminopeptidase: GM418_10665; aminopeptidase N: GM418_25000, GM418_27415; dipeptidase D: pepD (GM418_05130), pepD (GM418_05500).
  Glutathione + L-Amino acid => (5-L-Glutamyl)-L-amino acid + Cys-Gly. Glutathione + L-Amino acid <=> Cys-Gly + (5-L-Glutamyl)-L-amino acid (R01262, EC 2.3.2.2). Catalysed by gamma-glutamyltranspeptidase / glutathione hydrolase: ggt.
  R-S-Glutathione => R-S-Cysteinylglycine + L-Glutamate. R-S-Glutathione + H2O <=> R-S-Cysteinylglycine + L-Glutamate (R03916, EC 2.3.2.2). Catalysed by gamma-glutamyltranspeptidase / glutathione hydrolase: ggt.
  R-S-Cysteinylglycine => S-Substituted L-cysteine + Glycine. R-S-Cysteinylglycine + H2O <=> S-Substituted L-cysteine + Glycine (R04951, EC 3.4.11.1, 3.4.11.2, 3.4.13.-). Catalysed by leucyl aminopeptidase: GM418_10665; aminopeptidase N: GM418_25000, GM418_27415; dipeptidase D: pepD.
  Glutathione <=> Cys-Gly + 5-Oxoproline (R11861, EC 4.3.2.7). Catalysed by glutathione-specific gamma-glutamylcyclotransferase: GM418_28665.
  NADP+ => NADPH. Isocitrate + NADP+ <=> 2-Oxoglutarate + CO2 + NADPH + H+ (R00267, EC 1.1.1.42). Catalysed by isocitrate dehydrogenase: GM418_03780, GM418_03785.
  NADP+ => NADPH. 6-Phospho-D-gluconate + NADP+ <=> D-Ribulose 5-phosphate + CO2 + NADPH + H+ (R01528, EC 1.1.1.44). Catalysed by 6-phosphogluconate dehydrogenase: gnd (GM418_31310).
  NADP+ => NADPH. beta-D-Glucose 6-phosphate + NADP+ <=> D-Glucono-1,5-lactone 6-phosphate + NADPH + H+ (R02736, EC 1.1.1.363, 1.1.1.49). Catalysed by glucose-6-phosphate 1-dehydrogenase: zwf (GM418_01800).
